Glutathione biosynthesis in Boletus reticuloceps

Class: Sulfur metabolism. Proteins placed by automatic annotation (unreviewed entries).

Sub-pathway: glutathione from L-cysteine and L-glutamate
Step 1 of 2: glutamate--cysteine ligase (EC 6.3.2.2). Genes: JVT61DRAFT_927 (A0A8I2YPP1), JVT61DRAFT_928 (A0A8I2YR11), JVT61DRAFT_938 (A0A8I2YT68), JVT61DRAFT_2918 (A0A8I3A9P9)
  L-cysteine + L-glutamate + ATP = gamma-L-glutamyl-L-cysteine + ADP + phosphate + H(+) [RHEA:13285]
Step 2 of 2: glutathione synthase (EC 6.3.2.3). Genes: JVT61DRAFT_11883 (A0A8I3AEG5)
  gamma-L-glutamyl-L-cysteine + glycine + ATP = glutathione + ADP + phosphate + H(+) [RHEA:13557]
